Organism: Clavibacter michiganensis subsp. michiganensis NCPPB 382. Proteins placed by automatic annotation (unreviewed entries).

Member: glucose-1-phosphate adenylyltransferase (EC 2.7.7.27). Genes: glgC (CMM_1719, A5CRR2)
  alpha-D-glucose 1-phosphate + ATP + H(+) = ADP-alpha-D-glucose + diphosphate [RHEA:12120]
Member: maltokinase (EC 2.7.1.175). Genes: CMM_2112 (A5CSV7)
  D-maltose + ATP = alpha-maltose 1-phosphate + ADP + H(+) [RHEA:31915]
Other members. Genes: glgB (CMM_1397, A5CQT8)

Pathway: glycogen biosynthesis (glycan biosynthesis) in Clavibacter michiganensis subsp. michiganensis NCPPB 382.
